Phenylalanine metabolism in Pseudomonas tohonis
Subsystem of 2725477.13 (emmamglass/ProbioticsAndWomensHealth), a genome-scale metabolic model of Pseudomonas tohonis. It holds 28 reactions and 82 genes.
The model file names no subsystems; reactions are grouped by the subsystem or pathway that their identifiers have in BiGG, VMH, KEGG or MetaCyc, so a group may be only a fragment of its pathway.
Identifiers like pset:THL1_4596 are KEGG genes, often of other species, which seem to stand in for this genome's matching genes.

reaction | equation | compartment | EC | gene rule | PMID
2,3-Dehydroadipyl-Coa Hydratase | (3S)-3-Hydroxyadipyl-CoA <-> 5-Carboxy-2-pentenoyl-CoA + H2O | cytosol | 4.2.1.17 | pset:THL1_4596 or pset:THL1_3186 or mag:amb3583 or pall:UYA_12840 or pmy:Pmen_1580 or pdr:H681_07030 or pmk:MDS_3611 or pset:THL1_2276 or dex:HWD60_13890 or shyd:CJD35_06270 or pset:THL1_3612 or pre:PCA10_47470 or pset:THL1_2316 | -
3-oxo-5,6-dehydrosuberyl-CoA thiolase | CoA + (5Z)-7-carboxy-3-oxohept-5-enoyl-CoA <-> Acetyl-CoA + 5-Carboxy-2-pentenoyl-CoA | cytosol | 2.3.1.16 | aalg:AREALGSMS7_02917 or pkc:PKB_2693 or psuu:Psuf_001480 | -
Succinyl-CoA:acetyl-CoA C-acyltransferase | Succinyl-CoA + Acetyl-CoA <-> 3-Oxoadipyl-CoA + CoA | cytosol | 2.3.1.-, 2.3.1.16, 2.3.1.174 | pre:PCA10_26030 or palc:A0T30_14510 or pkc:PKB_3161 or pset:THL1_1390 or pkc:PKB_2690 | -
3-Hydroxyadipyl-Coa Dehydrogenase | NAD + (3S)-3-Hydroxyadipyl-CoA <-> NADH + H+ + 3-Oxoadipyl-CoA | cytosol | 1.1.1.157, 1.1.1.35 | pmy:Pmen_1580 or pset:THL1_2276 or asw:CVS48_23020 or pre:PCA10_32640 or paec:M802_3711 | -
Phenylpyruvate Dioxygenase | O2 + Phenylpyruvate -> 2-Hydroxyphenylacetate + CO2 | cytosol | 1.13.11.27 | pkc:PKB_4440 or pset:THL1_2531 | -
Phenylalanine Transaminase | L-Glutamate + Phenylpyruvate <-> 2-Oxoglutarate + L-Phenylalanine | cytosol | 2.6.1.1, 2.6.1.5, 2.6.1.57 | pset:THL1_3881 or pset:THL1_1673 or palc:A0T30_09330 or tro:trd_A0452 or pre:PCA10_10440 | -
L-Phenylalanine Carboxy-Lyase (Phenylethylamine-Forming) | L-Phenylalanine + H+ -> Phenethylamine + CO2 | cytosol | 4.1.1.28, 4.1.1.53 | ksk:KSE_08450 | -
Aminephen-Rxn.P | H2O + O2 + Phenethylamine -> NH3 + H2O2 + alpha-Tolualdehyde | cytosol | 1.4.3.21, 1.4.3.4, 1.4.3.6 | pset:THL1_308 or psec:CCOS191_2646 | -
Aldehyde Dehydrogenase (Phenylacetaldehyde, Nad) | alpha-Tolualdehyde + H2O + NAD <-> NADH + H+ + PACT | cytosol | 1.2.1.39, 1.2.1.5 | pset:THL1_3181 or pre:PCA10_32520 or pkc:PKB_2436 | -
Phenylacetate-Coa Ligase | CoA + PACT + ATP -> PPi + AMP + 2 H+ + Phenylacetyl-CoA | cytosol | 6.2.1.30 | dwd:DSCW_47150 or dov:DSCO28_35770 or pset:THL1_3191 or dba:Dbac_1405 or dalk:DSCA_28400 | -
Phenylacetyl-Coa:Oxygen Oxidoreductase (1,2-Epoxidizing) | Phenylacetyl-CoA + NADPH + O2 + H+ -> 2-(1,2-Epoxy-1,2-dihydrophenyl)acetyl-CoA + H2O + NADP | cytosol | 1.14.13.149 | psv:PVLB_26482 or psv:PVLB_26467 or paed:G5B38_03080 or pre:PCA10_32740 or zdf:AN401_12615 or pkc:PKB_2687 or pre:PCA10_32730 or aeb:C6I20_03080 | -
R09840 | H2O + Phenylacetyl-CoA -> 2-phenylacetate + CoA + H+ | cytosol | 3.1.2.- | fsy:FsymDg_2907 or naj:B1756_09055 or nod:FOH10_06810 or sfla:SPHFLASMR4Y_02979 or dml:Dmul_30980 or beo:BEH_11225 or pset:THL1_3189 or geo:Geob_3524 or nno:NONO_c69180 | -
phenylacetyl-CoA:quinone oxidoreductase | H2O + 2 Chinone + Phenylacetyl-CoA <-> Phenylglyoxylyl-CoA + 2 Quinol | cytosol | 1.17.5.1 | cari:FNU76_15275 | -
phenylglyoxylyl-CoA hydrolase | H2O + Phenylglyoxylyl-CoA -> CoA + H+ + Benzoylformate | cytosol | 3.1.2.25 | cari:FNU76_15275 | -
2-phenylacetamide amidohydrolase | 2-Phenylacetamide + H2O + H+ <-> NH3 + PACT | cytosol | 3.5.1.4 | pbc:CD58_16885 or pcq:PcP3B5_04510 or palk:PSAKL28_18120 or lagg:B0E33_10030 or mvq:MYVA_1393 or vei:Veis_0353 or pre:PCA10_14720 or palc:A0T30_18535 | -
L-Phenylalanine:Oxygen Oxidoreductase (Decarboxylating) | O2 + L-Phenylalanine -> H2O + CO2 + 2-Phenylacetamide | cytosol | 1.11.1.21, 1.11.1.7, 1.13.12.9 | pym:AK972_2116 | -
L-Phenylalanine,Tetrahydrobiopterin:Oxygen Oxidoreductase (4-Hydroxylating) | Tetrahydrobiopterin + O2 + L-Phenylalanine -> H2O + L-Tyrosine + Dihydrobiopterin | cytosol | 1.14.16.1 | pre:PCA10_16580 | -
2-oxepin-2(3H)-ylideneacetyl-CoA hydrolyase | 2-Oxepin-2(3H)-ylideneacetyl-CoA + H2O <-> (5Z)-3,8-dioxooct-5-enoyl-CoA | cytosol | 3.3.2.12, 3.7.1.16 | pset:THL1_3203 | -
3-Oxo-5,6-Dehydrosuberyl-Coa Semialdehyde:Nadp+ Oxidoreductase | (5Z)-3,8-dioxooct-5-enoyl-CoA + H2O + NADP <-> (5Z)-7-carboxy-3-oxohept-5-enoyl-CoA + NADPH + 2 H+ | cytosol | 1.17.1.7, 1.2.1.91 | pset:THL1_3203 | -
2-(1,2-Epoxy-1,2-Dihydrophenyl)Acetyl-Coa Isomerase | 2-Oxepin-2(3H)-ylideneacetyl-CoA -> 2-(1,2-Epoxy-1,2-dihydrophenyl)acetyl-CoA | cytosol | 5.3.3.18 | aalg:AREALGSMS7_02917 or pkc:PKB_2693 or psuu:Psuf_001480 | -
3-(3-Hydroxyphenyl)Propanoate,Nadh:Oxygen Oxidoreductase (2-Hydroxylating) | Dihydro-3-coumaric acid + NADH + O2 + H+ -> 2,3-Dihydroxyphenylpropanoate + H2O + NAD | cytosol | 1.14.13.127 | mmas:MYMAC_001716 or apac:S7S_05355 | -
(2E)-3-(3-Hydroxyphenyl)Prop-2-Enoate,Nadh:Oxygen Oxidoreductase (2-Hydroxylating) | 3-Coumaric acid + NADH + O2 + H+ -> 2,3-dihydroxicinnamic acid + H2O + NAD | cytosol | 1.14.13.127 | mmas:MYMAC_001716 or apac:S7S_05355 | -
Caffeoyl-CoA O-methyltransferase | Caffeoyl-CoA + S-Adenosyl-L-methionine <-> Feruloyl-CoA + S-Adenosyl-homocysteine + H+ | cytosol | 2.1.1.104 | kit:CFP65_2063 or npu:Npun_R3683 | -
trans-Cinnamate,NADH:oxygen oxidoreductase (2,3-hydroxylating) | (E)-Cinnamate + NADH + O2 + H+ -> cis-3-(3-Carboxyethenyl)-3,5-cyclohexadiene-1,2-diol + NAD | cytosol | 1.14.12.19 | ppf:Pput_2672 or gai:IMCC3135_21415 | -
Phenylpropanoate:NAD+ delta2-oxidoreductase | NADH + H+ + (E)-Cinnamate <-> Phenylpropanoate + NAD | cytosol | 1.3.1.31 | amo:Anamo_0184 or sanw:G7063_03600 or cga:Celgi_2720 | -
3-phenylpropanoate,NADH:oxygen oxidoreductase (2,3-hydroxylating) | Phenylpropanoate + NADH + O2 + H+ -> cis-3-(3-carboxyethyl)-3,5-cyclohexadiene-1,2-diol + NAD | cytosol | 1.14.12.19 | ppf:Pput_2672 or gai:IMCC3135_21415 | -
2-oxopent-4-enoate hydratase | Oxopent-4-enoate + H2O <-> 4-Hydroxy-2-oxovalerate | cytosol | 4.2.1.80 | pdr:H681_08420 | -
N-Benzoylglycine amidohydrolase | Hippurate + H2O <-> Glycine + Benzoate | cytosol | 3.5.1.32 | psos:POS17_1366 | -

Genes: pset:THL1_4596, pset:THL1_3186, mag:amb3583, pall:UYA_12840, pmy:Pmen_1580, pdr:H681_07030, pmk:MDS_3611, pset:THL1_2276, dex:HWD60_13890, shyd:CJD35_06270, pset:THL1_3612, pre:PCA10_47470, pset:THL1_2316, psv:PVLB_26482, psv:PVLB_26467, paed:G5B38_03080, pre:PCA10_32740, zdf:AN401_12615, pkc:PKB_2687, pre:PCA10_32730, aeb:C6I20_03080, dwd:DSCW_47150, dov:DSCO28_35770, pset:THL1_3191, dba:Dbac_1405, dalk:DSCA_28400, pset:THL1_3181, pre:PCA10_32520, pkc:PKB_2436, fsy:FsymDg_2907, naj:B1756_09055, nod:FOH10_06810, sfla:SPHFLASMR4Y_02979, dml:Dmul_30980, beo:BEH_11225, pset:THL1_3189, geo:Geob_3524, nno:NONO_c69180, pre:PCA10_26030, palc:A0T30_14510, pkc:PKB_3161, pset:THL1_1390, pkc:PKB_2690, pkc:PKB_4440, pset:THL1_2531, pbc:CD58_16885, pcq:PcP3B5_04510, palk:PSAKL28_18120, lagg:B0E33_10030, mvq:MYVA_1393, vei:Veis_0353, pre:PCA10_14720, palc:A0T30_18535, ksk:KSE_08450, pym:AK972_2116, pset:THL1_308, psec:CCOS191_2646, pre:PCA10_16580, pset:THL1_3881, pset:THL1_1673, palc:A0T30_09330, tro:trd_A0452, pre:PCA10_10440, asw:CVS48_23020, pre:PCA10_32640, paec:M802_3711, pset:THL1_3203, aalg:AREALGSMS7_02917, pkc:PKB_2693, psuu:Psuf_001480, mmas:MYMAC_001716, apac:S7S_05355, kit:CFP65_2063, npu:Npun_R3683, ppf:Pput_2672, gai:IMCC3135_21415, amo:Anamo_0184, sanw:G7063_03600, cga:Celgi_2720, pdr:H681_08420, cari:FNU76_15275, psos:POS17_1366